Virion - Adenovirus - Anser cygnoides (swan goose)
KEGG pathway acyg03267
Organism: Anser cygnoides (swan goose) (Eukaryotes > Animals > Birds > Anseriformes)
Derived from the reference map by orthology, which does not show that the pathway is active here.
Class: Genetic Information Processing > Information processing in viruses

Genes:
- CD80 (106039956): T-lymphocyte activation antigen CD80 isoform X1 [K05412]
- CD86 (106049293): T-lymphocyte activation antigen CD86 isoform X1 [K05413]
- CXADR (106036983): coxsackievirus and adenovirus receptor [K06788]
